FAD biosynthesis in Allobosea caraganae

Class: Cofactor biosynthesis. Proteins placed by automatic annotation (unreviewed entries).

Sub-pathway: FAD from FMN
Step 1 of 1: FAD synthase (EC 2.7.7.2); riboflavin kinase (EC 2.7.1.26). Genes: DWE98_16215 (A0A370L486)
  FMN + ATP + H(+) = FAD + diphosphate [RHEA:17237]
  riboflavin + ATP = FMN + ADP + H(+) [RHEA:14357]
